Organism: Acetohalobium arabaticum DSM 5501. Proteins placed by automatic annotation (unreviewed entries).

Sub-pathway: D-glyceraldehyde 3-phosphate and beta-D-fructose 6-phosphate from D-ribose 5-phosphate and D-xylulose 5-phosphate (non-oxidative stage)
Step 2 of 3: transaldolase (EC 2.2.1.2). Genes: tal (Acear_0056, D9QSS0)
  D-sedoheptulose 7-phosphate + D-glyceraldehyde 3-phosphate = D-erythrose 4-phosphate + beta-D-fructose 6-phosphate [RHEA:17053]

Pathway: pentose phosphate pathway (carbohydrate degradation) in Acetohalobium arabaticum DSM 5501.
